# DNA replication - Cyanistes caeruleus (blue tit)
KEGG pathway ccae03030
Organism: Cyanistes caeruleus (blue tit) (Eukaryotes > Animals > Birds > Passeriformes)
Derived from the reference map by orthology, which does not show that the pathway is active here.
Class: Genetic Information Processing > Replication and repair

## Genes
* SSBP1 (111931376): single-stranded DNA-binding protein, mitochondrial [K03111]
* RNASEH1 (111926045): ribonuclease H1 [K03469; EC 3.1.26.4]
* RPA1 (111937751): replication protein A 70 kDa DNA-binding subunit [K07466]
* PCNA (111945849): proliferating cell nuclear antigen [K04802]
* DNA2 (111931504): DNA replication ATP-dependent helicase/nuclease DNA2 isoform X1 [K10742; EC 5.6.2.3, 3.1.-.-]
* FEN1 (111945473): flap endonuclease 1 [K04799; EC 3.1.-.-]
* POLA1 (111922908): DNA polymerase alpha catalytic subunit isoform X1 [K02320; EC 2.7.7.7]
* 111945819: DNA primase small subunit-like [K02684; EC 2.7.7.102]
* PRIM1 (111943038): DNA primase small subunit-like [K02684; EC 2.7.7.102]
* PRIM2 (111925849): DNA primase large subunit isoform X1 [K02685]
* POLD2 (111938785): DNA polymerase delta subunit 2 [K02328]
* POLD3 (111942493): DNA polymerase delta subunit 3 isoform X1 [K03504]
* POLE (111936695): DNA polymerase epsilon catalytic subunit A isoform X1 [K02324; EC 2.7.7.7]
* POLE2 (111929632): DNA polymerase epsilon subunit 2 isoform X1 [K02325; EC 2.7.7.7]
* POLE3 (111936908): DNA polymerase epsilon subunit 3 [K02326; EC 2.7.7.7]
* POLE4 (111940209): DNA polymerase epsilon subunit 4 [K03506; EC 2.7.7.7]
* MCM2 (111935073): DNA replication licensing factor MCM2 [K02540; EC 5.6.2.3]
* MCM3 (111927395): DNA replication licensing factor MCM3 [K02541; EC 5.6.2.3]
* MCM4 (111924875): DNA replication licensing factor MCM4 [K02212; EC 5.6.2.3]
* MCM5 (111935621): DNA replication licensing factor MCM5 [K02209; EC 5.6.2.3]
* MCM6 (111932319): LOW QUALITY PROTEIN: DNA replication licensing factor MCM6 [K02542; EC 5.6.2.3]
* MCM7 (111944989): DNA replication licensing factor MCM7-like [K02210; EC 5.6.2.3]
* RPA2 (111945322): replication protein A 32 kDa subunit [K10739]
* RPA3 (111924401): replication protein A 14 kDa subunit [K10740]
* RFC1 (111928095): LOW QUALITY PROTEIN: replication factor C subunit 1 [K10754]
* RFC4 (111933381): replication factor C subunit 4 isoform X1 [K10755]
* RFC2 (111937664): replication factor C subunit 2 [K10755]
* RFC3 (111922921): replication factor C subunit 3 [K10756]
* RFC5 (111942641): replication factor C subunit 5 [K10756]
* RNASEH2B (111936042): ribonuclease H2 subunit B [K10744]
